Organism: Setaria viridis
Source: MapMan bin assignment (PLAZA 5.0)

Genes assigned to this bin (3):
- LOC117839244 (mitochondrial inner membrane protein OXA1-like)
- LOC117840473 (mitochondrial inner membrane protein OXA1-like)
- LOC117865371 (mitochondrial inner membrane protein OXA1)

MapMan bin: Cellular respiration > oxidative phosphorylation > cytochrome c oxidase complex > accessory assembly components > membrane insertase component COX18/Oxa1
Identifier: 2.4.5.2.6
Parent bin: Cellular respiration > oxidative phosphorylation > cytochrome c oxidase complex > accessory assembly components
